Fatty acid beta-oxidation in Deinococcus arenae

Class: Lipid metabolism. Proteins placed by automatic annotation (unreviewed entries).

Member: 3-hydroxyacyl-CoA dehydrogenase (EC 1.1.1.35). Genes: GCM10008956_02840 (A0A8H9L589)
  a (3S)-3-hydroxyacyl-CoA + NAD(+) = a 3-oxoacyl-CoA + NADH + H(+) [RHEA:22432]
